One subsystem of AGORA2 Bacteroides faecis ERR2221133, a genome-scale metabolic model of Bacteroides faecis ERR2221133, version 2.01: 17 reactions and 17 genes.

1. O-Acetyl-L-homoserine acetate-lyase, EC 2.5.1.49
   O-Acetyl-L-homoserine + Reduced thioredoxin + thiosulfate(2-) <=> Acetate + H+ + L-homocysteine + Sulfite + Oxidized thioredoxin  (cytosol)
   Genes: ERR2221133.contigs.RAST.CDS.1735 or ERR2221133.contigs.RAST.CDS.883

2. cysteine synthase (Thiosulfate), EC 2.5.1.47
   O-Acetyl-L-serine + Reduced thioredoxin + thiosulfate(2-) <=> Acetate + L-cysteine + H+ + Sulfite + Oxidized thioredoxin  (cytosol)
   Genes: ERR2221133.contigs.RAST.CDS.4699 or ERR2221133.contigs.RAST.CDS.3067

3. Cysteine Desulfhydrase, EC 4.4.1.1
   L-cysteine + H2O => Hydrogen sulfide + Ammonium + Pyruvate  (cytosol)
   Genes: ERR2221133.contigs.RAST.CDS.3316

4. O-acetylhomoserine (thiol)-lyase, EC 2.5.1.49
   O-Acetyl-L-homoserine + Hydrogen sulfide => Acetate + H+ + L-homocysteine  (cytosol)
   Genes: ERR2221133.contigs.RAST.CDS.883 or ERR2221133.contigs.RAST.CDS.1735

5. Adenosylhomocysteinase, EC 3.3.1.1
   S-Adenosyl-L-homocysteine + H2O <=> Adenosine + L-homocysteine  (cytosol)
   Genes: ERR2221133.contigs.RAST.CDS.3409

6. homocysteine S-methyltransferase, EC 2.1.1.10
   S-Adenosyl-L-methionine + L-homocysteine => S-Adenosyl-L-homocysteine + H+ + L-methionine  (cytosol)
   Genes: ERR2221133.contigs.RAST.CDS.1696

7. S-adenosylhomocysteine nucleosidase reversible, EC 3.2.2.9
   S-Adenosyl-L-homocysteine + H2O <=> Adenine + S-Ribosyl-L-homocysteine  (cytosol)
   Genes: ERR2221133.contigs.RAST.CDS.37 and ERR2221133.contigs.RAST.CDS.37

8. Methionine Adenosyltransferase, EC 2.5.1.6
   ATP + H2O + L-methionine => S-Adenosyl-L-methionine + phosphate + Diphosphate  (cytosol)
   Genes: ERR2221133.contigs.RAST.CDS.2267

9. L-methionine-S-oxide reductase, reversible, EC 1.8.4.13, 1.8.4.14
   L-Methionine Sulfoxide + Reduced thioredoxin <=> H2O + L-methionine + Oxidized thioredoxin  (cytosol)
   Genes: ERR2221133.contigs.RAST.CDS.1780

10. 5-MethyltetrahydrofolateL-homocysteine S-methyltransferase, EC 2.1.1.13
   5-Methyltetrahydrofolate + L-homocysteine <=> H+ + L-methionine + 5,6,7,8-Tetrahydrofolate  (cytosol)
   Genes: (ERR2221133.contigs.RAST.CDS.2755 or ERR2221133.contigs.RAST.CDS.2030) or ERR2221133.contigs.RAST.CDS.2827

11. Homocysteine Methyltransferase, EC 2.1.1.10
   L-homocysteine + S-Methyl-L-methionine => H+ + 2 L-methionine  (cytosol)
   Genes: ERR2221133.contigs.RAST.CDS.1696

12. cysteine synthase, EC 2.5.1.47
   O-Acetyl-L-serine + Hydrogen sulfide => Acetate + L-cysteine + H+  (cytosol)
   Genes: ERR2221133.contigs.RAST.CDS.3067 or ERR2221133.contigs.RAST.CDS.4699

13. O-succinylhomoserine lyase (H2S), irreversible, EC 4.2.99.9
   Hydrogen sulfide + O-Succinyl-L-homoserine => H+ + L-homocysteine + Succinate  (cytosol)
   Genes: ERR2221133.contigs.RAST.CDS.883 or ERR2221133.contigs.RAST.CDS.1735

14. cystathionine b-lyase, EC 4.4.1.8
   L-cystathionine + H2O => L-homocysteine + Ammonium + Pyruvate  (cytosol)
   Genes: ERR2221133.contigs.RAST.CDS.3316

15. homoserine O-succinyltransferase, EC 2.3.1.46
   L-homoserine + Succinyl-CoA => CoA + O-Succinyl-L-homoserine  (cytosol)
   Genes: ERR2221133.contigs.RAST.CDS.909

16. Serine acetyltransferase (EC 2.3.1.30)
   Acetyl-CoA + L-serine => O-Acetyl-L-serine + CoA  (cytosol)
   Genes: ERR2221133.contigs.RAST.CDS.323 or ERR2221133.contigs.RAST.CDS.2685

17. L-Serine Ammonia-Lyase Ec:4.3.1.17
   L-serine => Ammonium + Pyruvate  (cytosol)
   Genes: ERR2221133.contigs.RAST.CDS.4363 and ERR2221133.contigs.RAST.CDS.4363

Genes: ERR2221133.contigs.RAST.CDS.3409, ERR2221133.contigs.RAST.CDS.37, ERR2221133.contigs.RAST.CDS.883, ERR2221133.contigs.RAST.CDS.1735, ERR2221133.contigs.RAST.CDS.3316, ERR2221133.contigs.RAST.CDS.3067, ERR2221133.contigs.RAST.CDS.4699, ERR2221133.contigs.RAST.CDS.1696, ERR2221133.contigs.RAST.CDS.909, ERR2221133.contigs.RAST.CDS.2267, ERR2221133.contigs.RAST.CDS.1780, ERR2221133.contigs.RAST.CDS.2755, ERR2221133.contigs.RAST.CDS.2030, ERR2221133.contigs.RAST.CDS.2827, ERR2221133.contigs.RAST.CDS.323, ERR2221133.contigs.RAST.CDS.2685, ERR2221133.contigs.RAST.CDS.4363

Subsystem: Methionine and cysteine metabolism